Glycerol degradation via glycerol kinase pathway in Pseudoduganella violacea

Class: Polyol metabolism. Proteins placed by automatic annotation (unreviewed entries).

Sub-pathway: sn-glycerol 3-phosphate from glycerol
Step 1 of 1: glycerol kinase (EC 2.7.1.30). Genes: glpK (FHS03_002295, A0A7W5B9Y9)
  glycerol + ATP = sn-glycerol 3-phosphate + ADP + H(+) [RHEA:21644]
